Organism: Hirschia baltica ATCC 49814. Proteins placed by automatic annotation (unreviewed entries).

Sub-pathway: isopentenyl diphosphate from 1-deoxy-D-xylulose 5-phosphate
Step 1 of 6: 1-deoxy-D-xylulose-5-phosphate reductoisomerase (EC 1.1.1.267). Genes: dxr (Hbal_1711, C6XJV4)
  2-C-methyl-D-erythritol 4-phosphate + NADP(+) = 1-deoxy-D-xylulose 5-phosphate + NADPH + H(+) [RHEA:13717]
Step 3 of 6: 4-(cytidine 5'-diphospho)-2-C-methyl-D-erythritol kinase (EC 2.7.1.148). Genes: ispE (Hbal_1075, C6XRD7)
  4-CDP-2-C-methyl-D-erythritol + ATP = 4-CDP-2-C-methyl-D-erythritol 2-phosphate + ADP + H(+) [RHEA:18437]
Step 4 of 6: 2-C-methyl-D-erythritol 2,4-cyclodiphosphate synthase (EC 4.6.1.12); 2-C-methyl-D-erythritol 4-phosphate cytidylyltransferase (EC 2.7.7.60). Genes: ispDF (Hbal_1665, C6XJQ8)
  4-CDP-2-C-methyl-D-erythritol 2-phosphate = 2-C-methyl-D-erythritol 2,4-cyclic diphosphate + CMP [RHEA:23864]
  2-C-methyl-D-erythritol 4-phosphate + CTP + H(+) = 4-CDP-2-C-methyl-D-erythritol + diphosphate [RHEA:13429]
Step 5 of 6: (E)-4-hydroxy-3-methylbut-2-enyl-diphosphate synthase (flavodoxin) (EC 1.17.7.3). Genes: ispG (Hbal_0808, C6XPY5)
  (2E)-4-hydroxy-3-methylbut-2-enyl diphosphate + oxidized [flavodoxin] + H2O + 2 H(+) = 2-C-methyl-D-erythritol 2,4-cyclic diphosphate + reduced [flavodoxin] [RHEA:43604]
Step 6 of 6: 4-hydroxy-3-methylbut-2-enyl diphosphate reductase (EC 1.17.7.4). Genes: ispH (Hbal_1046, C6XRA8)
  isopentenyl diphosphate + 2 oxidized [2Fe-2S]-[ferredoxin] + H2O = (2E)-4-hydroxy-3-methylbut-2-enyl diphosphate + 2 reduced [2Fe-2S]-[ferredoxin] + 2 H(+) [RHEA:24488]
  dimethylallyl diphosphate + 2 oxidized [2Fe-2S]-[ferredoxin] + H2O = (2E)-4-hydroxy-3-methylbut-2-enyl diphosphate + 2 reduced [2Fe-2S]-[ferredoxin] + 2 H(+) [RHEA:24825]

Pathway: isopentenyl diphosphate biosynthesis via DXP pathway (isoprenoid biosynthesis) in Hirschia baltica ATCC 49814.
